Organism: Phocaeicola coprophilus DSM 18228 = JCM 13818. Proteins placed by automatic annotation (unreviewed entries).

Sub-pathway: phosphatidylethanolamine from CDP-diacylglycerol
Step 2 of 2: phosphatidylserine decarboxylase (EC 4.1.1.65). Genes: psd (BACCOPRO_02488, S0FE39)
  a 1,2-diacyl-sn-glycero-3-phospho-L-serine + H(+) = a 1,2-diacyl-sn-glycero-3-phosphoethanolamine + CO2 [RHEA:20828]

Pathway: phosphatidylethanolamine biosynthesis (phospholipid metabolism) in Phocaeicola coprophilus DSM 18228 = JCM 13818.
